C21-steroid hormone metabolism in Leptobrachium leishanense

Class: Lipid metabolism. Proteins placed by automatic annotation (unreviewed entries).

Member: cholesterol monooxygenase (side-chain-cleaving) (EC 1.14.15.6). Genes: CYP11A1 (A0A8C5QAI1)
  6 reduced [adrenodoxin] + cholesterol + 3 O2 + 6 H(+) = 4-methylpentanal + pregnenolone + 6 oxidized [adrenodoxin] + 4 H2O [RHEA:35739]
